One subsystem of Hypericibacter-adhaerens (paromita98/RECONSTRUCTION-OF-GENOME-SCALE-METABOLIC-MODEL), a genome-scale metabolic model of Hypericibacter adhaerens: 5 reactions and 3 genes.

1. L-Pipecolate:NAD+ 2-oxidoreductase, EC 1.5.1.49, 1.5.1.1
   NAD + L-Pipecolate → 2 H+ + NADH + delta1-Piperideine-2-carboxylate  (cytosol)

2. L-Pipecolate:NADP+ 2-oxidoreductase, EC 1.5.1.49, 1.5.1.1
   NADP + L-Pipecolate → 2 H+ + NADPH + delta1-Piperideine-2-carboxylate  (cytosol)

3. trans-L-3-Hydroxyproline hydro-lyase, EC 4.2.1.77
   trans-L-3-Hydroxyproline → H2O + 1-Pyrroline-2-carboxylate  (cytosol)
   Genes: NZ_CP042582_1_2952589_2951588 or NZ_CP042582_1_4458248_4459246 or NZ_CP042582_1_5371314_5370337

4. L-proline:NAD+ 2-oxidoreductase, EC 1.5.1.49, 1.5.1.1
   2 H+ + NADH + 1-Pyrroline-2-carboxylate → NAD + L-Proline  (cytosol)

5. L-proline:NADP+ 2-oxidoreductase, EC 1.5.1.49, 1.5.1.1
   2 H+ + NADPH + 1-Pyrroline-2-carboxylate → NADP + L-Proline  (cytosol)

Subsystem: trans-3-hydroxy-L-proline degradation